Pathway: Galactose metabolism - Streptomyces solicathayae
KEGG pathway ssli00052
Organism: Streptomyces solicathayae (Prokaryotes > Bacteria > Actinomycetota > Streptomyces)
The steps and any description are KEGG's general ones. This genome's genes are matched to them by orthology.
Only part of this genome's gene assignments is listed here.
Class: Metabolism > Carbohydrate metabolism

[Galactose degradation, Leloir pathway, galactose => alpha-D-glucose-1P (module M00632, complete in this genome)]
(1) D-Galactose => alpha-D-Galactose. Reaction R10619.
(2) alpha-D-Galactose => alpha-D-Galactose 1-phosphate. ATP + alpha-D-Galactose <=> ADP + alpha-D-Galactose 1-phosphate (R01092, EC 2.7.1.6). Catalysed by galactokinase: galK (R2D22_22080).
(3) alpha-D-Galactose 1-phosphate + UDP-glucose <=> UDP-alpha-D-galactose + D-Glucose 1-phosphate. UDP-glucose + alpha-D-Galactose 1-phosphate <=> D-Glucose 1-phosphate + UDP-alpha-D-galactose (R00955, EC 2.7.7.12). Catalysed by UDPglucose--hexose-1-phosphate uridylyltransferase: galT (R2D22_22070).
(4) UDP-alpha-D-galactose <=> UDP-glucose. UDP-glucose <=> UDP-alpha-D-galactose (R00291, EC 5.1.3.2). Catalysed by UDP-glucose 4-epimerase: galE (R2D22_01840).

[Further reactions]
* D-Tagatose 6-phosphate <=> D-Tagatose 1,6-bisphosphate. D-Tagatose 6-phosphate + ATP <=> D-Tagatose 1,6-bisphosphate + ADP (R03236, EC 2.7.1.11). Catalysed by ATP-dependent phosphofructokinase / diphosphate-dependent phosphofructokinase: R2D22_27085.
* alpha-D-Glucose <=> alpha-D-Glucose 6-phosphate. ATP + alpha-D-Glucose <=> ADP + alpha-D-Glucose 6-phosphate (R01786, EC 2.7.1.2). Catalysed by glucokinase: R2D22_20350, R2D22_27050.
* Sucrose => D-Glucose + D-Fructose. Sucrose + H2O <=> D-Fructose + D-Glucose (R00801, EC 3.2.1.20). Catalysed by alpha-glucosidase: R2D22_26535.
* D-Glucose 1-phosphate <=> UDP-glucose. UTP + D-Glucose 1-phosphate <=> Diphosphate + UDP-glucose (R00289, EC 2.7.7.9). Catalysed by UTP--glucose-1-phosphate uridylyltransferase: galU (R2D22_21810).

[Modules complete in this genome]
* Galactose degradation, Leloir pathway, galactose => alpha-D-glucose-1P (M00632)
* UDP-Gal biosynthesis, Gal => UDP-Gal (M00554)
